Pathway: Glycerolipid metabolism - Nocardia sputorum
KEGG pathway nspu00561
Organism: Nocardia sputorum (Prokaryotes > Bacteria > Actinomycetota > Nocardia)
Genes are placed on KEGG's reference pathway by orthology. The organism may not use every step.
Class: Metabolism > Lipid metabolism

## Reactions
- D-Glyceraldehyde <=> D-Glycerate. D-Glyceraldehyde + NAD+ + H2O <=> D-Glycerate + NADH + H+ (R01752, EC 1.2.1.3). Catalysed by aldehyde dehydrogenase (NAD+): IFM12276_35540, IFM12276_61290.
- D-Glycerate => 2-Phospho-D-glycerate. D-Glycerate + ATP <=> 2-Phospho-D-glycerate + ADP (R08572, EC 2.7.1.165). Catalysed by glycerate 2-kinase: glxK (IFM12276_61600).
- Glycerol <=> D-Glyceraldehyde. Glycerol + NADP+ <=> D-Glyceraldehyde + NADPH + H+ (R01041, EC 1.1.1.2). Catalysed by alcohol dehydrogenase (NADP+): adhC (IFM12276_58070).
